Organism: Marinobacter guineae. Proteins placed by automatic annotation (unreviewed entries).

Member: cytochrome-c oxidase (EC 7.1.1.9). Genes: ctaD (CLH62_11140, A0A2G1VDQ1), ccoN (CLH62_02490, A0A2G1VIB6)
  4 Fe(II)-[cytochrome c] + O2 + 8 H(+)(in) = 4 Fe(III)-[cytochrome c] + 2 H2O + 4 H(+)(out) [RHEA:11436]
Other members. Genes: ccoP (CLH62_02505, A0A2G1VI86)

Pathway: oxidative phosphorylation (energy metabolism) in Marinobacter guineae.
